FMN biosynthesis in Klebsiella pneumoniae subsp. pneumoniae MGH 78578

Class: Cofactor biosynthesis. Proteins placed by automatic annotation (unreviewed entries).

Sub-pathway: FMN from riboflavin (ATP route)
Step 1 of 1: riboflavin kinase (EC 2.7.1.26); FAD synthase (EC 2.7.7.2). Genes: ribF (KPN_00020, A6T4F9)
  riboflavin + ATP = FMN + ADP + H(+) [RHEA:14357]
  FMN + ATP + H(+) = FAD + diphosphate [RHEA:17237]
